Phosphatidylinositol signaling system in Komagataella pastoris (part 1 of 2)
Subsystem of Komagataella_pastoris (Yeast-Species-GEMs, models), a genome-scale metabolic model of Komagataella pastoris. It holds 192 reactions and 18 genes.

reaction | equation | compartment | EC | gene rule | PMID
4PP-IP5 pyrophosphorylation to 4,5-PP2-IP4 | 4-diphospho-1D-myo-inositol pentakisphosphate + ATP + 2 H+ -> 4,5-bis(diphospho)-1D-myo-inositol tetrakisphosphate + ADP + H2O | cytoplasm | 2.7.4.21 | Komagataella_pastoris@Seq_1519 | -
5-diphosphoinositol-1,2,3,4,6-pentakisphosphate synthase | ATP + H+ + myo-inositol hexakisphosphate -> 5-diphospho-1D-myo-inositol pentakisphosphate + ADP | cytoplasm | 2.7.4.21 | Komagataella_pastoris@Seq_1519 | -
6PP-IP5 pyrophosphorylation to 5,6-PP2-IP4 | 6-diphospho-1D-myo-inositol pentakisphosphate + ATP + 2 H+ -> 5,6-bis(diphospho)-1D-myo-inositol tetrakisphosphate + ADP + H2O | cytoplasm | 2.7.4.21 | Komagataella_pastoris@Seq_1519 | -
diphosphoinositol-1,3,4,6-tetrakisphosphate synthase | ATP + 5 H+ + myo-inositol 1,3,4,5,6-pentakisphosphate + 2 phosphate -> 5,6-bis(diphospho)-1D-myo-inositol tetrakisphosphate + ADP + 2 H2O | cytoplasm | 2.7.4.21 | Komagataella_pastoris@Seq_1519 | -
myo-inositol 1-phosphatase | 1D-myo-inositol 1-phosphate + H2O -> myo-inositol + phosphate | cytoplasm | 3.1.3.25 | PAS_chr4_0730 | -
CDP-diacylglycerol synthase (1-16:0, 2-16:1), ER membrane | H+ + phosphatidate (1-16:0, 2-16:1) + CTP <-> diphosphate + CDP-diacylglycerol (1-16:0, 2-16:1) | endoplasmic reticulum membrane | 2.7.7.41 | PAS_chr2-2_0044 | -
CDP-diacylglycerol synthase (1-16:1, 2-16:1), ER membrane | H+ + phosphatidate (1-16:1, 2-16:1) + CTP <-> diphosphate + CDP-diacylglycerol (1-16:1, 2-16:1) | endoplasmic reticulum membrane | 2.7.7.41 | PAS_chr2-2_0044 | -
CDP-diacylglycerol synthase (1-18:0, 2-16:1), ER membrane | H+ + phosphatidate (1-18:0, 2-16:1) + CTP <-> diphosphate + CDP-diacylglycerol (1-18:0, 2-16:1) | endoplasmic reticulum membrane | 2.7.7.41 | PAS_chr2-2_0044 | -
CDP-diacylglycerol synthase (1-18:1, 2-16:1), ER membrane | H+ + phosphatidate (1-18:1, 2-16:1) + CTP <-> diphosphate + CDP-diacylglycerol (1-18:1, 2-16:1) | endoplasmic reticulum membrane | 2.7.7.41 | PAS_chr2-2_0044 | -
CDP-diacylglycerol synthase (1-16:0, 2-18:1), ER membrane | H+ + phosphatidate (1-16:0, 2-18:1) + CTP <-> diphosphate + CDP-diacylglycerol (1-16:0, 2-18:1) | endoplasmic reticulum membrane | 2.7.7.41 | PAS_chr2-2_0044 | -
CDP-diacylglycerol synthase (1-16:1, 2-18:1), ER membrane | H+ + phosphatidate (1-16:1, 2-18:1) + CTP <-> diphosphate + CDP-diacylglycerol (1-16:1, 2-18:1) | endoplasmic reticulum membrane | 2.7.7.41 | PAS_chr2-2_0044 | -
CDP-diacylglycerol synthase (1-18:0, 2-18:1), ER membrane | H+ + phosphatidate (1-18:0, 2-18:1) + CTP <-> diphosphate + CDP-diacylglycerol (1-18:0, 2-18:1) | endoplasmic reticulum membrane | 2.7.7.41 | PAS_chr2-2_0044 | -
CDP-diacylglycerol synthase (1-18:1, 2-18:1), ER membrane | H+ + phosphatidate (1-18:1, 2-18:1) + CTP <-> diphosphate + CDP-diacylglycerol (1-18:1, 2-18:1) | endoplasmic reticulum membrane | 2.7.7.41 | PAS_chr2-2_0044 | -
CDP-diacylglycerol synthase (1-16:0, 2-16:1), mitochondrial membrane | phosphatidate (1-16:0, 2-16:1) + CTP + H+ <-> diphosphate + CDP-diacylglycerol (1-16:0, 2-16:1) | mitochondrial membrane | 2.7.7.41 | PAS_chr2-2_0044 | -
CDP-diacylglycerol synthase (1-16:1, 2-16:1), mitochondrial membrane | CTP + H+ + phosphatidate (1-16:1, 2-16:1) <-> diphosphate + CDP-diacylglycerol (1-16:1, 2-16:1) | mitochondrial membrane | 2.7.7.41 | PAS_chr2-2_0044 | -
CDP-diacylglycerol synthase (1-18:0, 2-16:1), mitochondrial membrane | CTP + H+ + phosphatidate (1-18:0, 2-16:1) <-> diphosphate + CDP-diacylglycerol (1-18:0, 2-16:1) | mitochondrial membrane | 2.7.7.41 | PAS_chr2-2_0044 | -
CDP-diacylglycerol synthase (1-18:1, 2-16:1), mitochondrial membrane | CTP + H+ + phosphatidate (1-18:1, 2-16:1) <-> diphosphate + CDP-diacylglycerol (1-18:1, 2-16:1) | mitochondrial membrane | 2.7.7.41 | PAS_chr2-2_0044 | -
CDP-diacylglycerol synthase (1-16:0, 2-18:1), mitochondrial membrane | CTP + H+ + phosphatidate (1-16:0, 2-18:1) <-> diphosphate + CDP-diacylglycerol (1-16:0, 2-18:1) | mitochondrial membrane | 2.7.7.41 | PAS_chr2-2_0044 | -
CDP-diacylglycerol synthase (1-16:1, 2-18:1), mitochondrial membrane | CTP + H+ + phosphatidate (1-16:1, 2-18:1) <-> diphosphate + CDP-diacylglycerol (1-16:1, 2-18:1) | mitochondrial membrane | 2.7.7.41 | PAS_chr2-2_0044 | -
phosphatidylinositol 4-kinase (1-16:0, 2-16:1), vacuolar membrane | 1-phosphatidyl-1D-myo-inositol (1-16:0, 2-16:1) + ATP -> H+ + ADP + 1-phosphatidyl-1D-myo-inositol 4-phosphate (1-16:0, 2-16:1) | vacuolar membrane | 2.7.1.67 | PAS_chr1-4_0143 | -
phosphatidylinositol 4-kinase (1-16:1, 2-16:1), vacuolar membrane | ATP + 1-phosphatidyl-1D-myo-inositol (1-16:1, 2-16:1) -> H+ + ADP + 1-phosphatidyl-1D-myo-inositol 4-phosphate (1-16:1, 2-16:1) | vacuolar membrane | 2.7.1.67 | PAS_chr1-4_0143 | -
phosphatidylinositol 4-kinase (1-18:0, 2-16:1), vacuolar membrane | ATP + 1-phosphatidyl-1D-myo-inositol (1-18:0, 2-16:1) -> H+ + ADP + 1-phosphatidyl-1D-myo-inositol 4-phosphate (1-18:0, 2-16:1) | vacuolar membrane | 2.7.1.67 | PAS_chr1-4_0143 | -
phosphatidylinositol 4-kinase (1-18:1, 2-16:1), vacuolar membrane | ATP + 1-phosphatidyl-1D-myo-inositol (1-18:1, 2-16:1) -> H+ + ADP + 1-phosphatidyl-1D-myo-inositol 4-phosphate (1-18:1, 2-16:1) | vacuolar membrane | 2.7.1.67 | PAS_chr1-4_0143 | -
phosphatidylinositol 4-kinase (1-16:0, 2-18:1), vacuolar membrane | ATP + 1-phosphatidyl-1D-myo-inositol (1-16:0, 2-18:1) -> H+ + ADP + 1-phosphatidyl-1D-myo-inositol 4-phosphate (1-16:0, 2-18:1) | vacuolar membrane | 2.7.1.67 | PAS_chr1-4_0143 | -
phosphatidylinositol 4-kinase (1-16:1, 2-18:1), vacuolar membrane | ATP + 1-phosphatidyl-1D-myo-inositol (1-16:1, 2-18:1) -> H+ + ADP + 1-phosphatidyl-1D-myo-inositol 4-phosphate (1-16:1, 2-18:1) | vacuolar membrane | 2.7.1.67 | PAS_chr1-4_0143 | -
phosphatidylinositol 4-kinase (1-18:0, 2-18:1), vacuolar membrane | ATP + 1-phosphatidyl-1D-myo-inositol (1-18:0, 2-18:1) -> H+ + ADP + 1-phosphatidyl-1D-myo-inositol 4-phosphate (1-18:0, 2-18:1) | vacuolar membrane | 2.7.1.67 | PAS_chr1-4_0143 | -
phosphatidylinositol 4-kinase (1-18:1, 2-18:1), vacuolar membrane | ATP + 1-phosphatidyl-1D-myo-inositol (1-18:1, 2-18:1) -> H+ + ADP + 1-phosphatidyl-1D-myo-inositol 4-phosphate (1-18:1, 2-18:1) | vacuolar membrane | 2.7.1.67 | PAS_chr1-4_0143 | -
phosphatidylinositol 3-kinase (1-16:0, 2-16:1), vacuolar membrane | 1-phosphatidyl-1D-myo-inositol (1-16:0, 2-16:1) + ATP -> H+ + ADP + 1-phosphatidyl-1D-myo-inositol 3-phosphate (1-16:0, 2-16:1) | vacuolar membrane | 2.7.1.137, 2.7.11.1 | PAS_chr3_0042 and PAS_chr4_0478 | -
PI 3-P 5-kinase (1-16:0, 2-16:1), vacuolar membrane | ATP + 1-phosphatidyl-1D-myo-inositol 3-phosphate (1-16:0, 2-16:1) -> H+ + ADP + 1-phosphatidyl-1D-myo-inositol 3,5-bisphosphate (1-16:0, 2-16:1) | vacuolar membrane | 2.7.1.150 | PAS_chr3_0919 | -
phosphatidylinositol 3-kinase (1-16:1, 2-16:1), vacuolar membrane | ATP + 1-phosphatidyl-1D-myo-inositol (1-16:1, 2-16:1) -> H+ + ADP + 1-phosphatidyl-1D-myo-inositol 3-phosphate (1-16:1, 2-16:1) | vacuolar membrane | 2.7.1.137, 2.7.11.1 | PAS_chr3_0042 and PAS_chr4_0478 | -
PI 3-P 5-kinase (1-16:1, 2-16:1), vacuolar membrane | ATP + 1-phosphatidyl-1D-myo-inositol 3-phosphate (1-16:1, 2-16:1) -> H+ + ADP + 1-phosphatidyl-1D-myo-inositol 3,5-bisphosphate (1-16:1, 2-16:1) | vacuolar membrane | 2.7.1.150 | PAS_chr3_0919 | -
phosphatidylinositol 3-kinase (1-18:0, 2-16:1), vacuolar membrane | ATP + 1-phosphatidyl-1D-myo-inositol (1-18:0, 2-16:1) -> H+ + ADP + 1-phosphatidyl-1D-myo-inositol 3-phosphate (1-18:0, 2-16:1) | vacuolar membrane | 2.7.1.137, 2.7.11.1 | PAS_chr3_0042 and PAS_chr4_0478 | -
PI 3-P 5-kinase (1-18:0, 2-16:1), vacuolar membrane | ATP + 1-phosphatidyl-1D-myo-inositol 3-phosphate (1-18:0, 2-16:1) -> H+ + ADP + 1-phosphatidyl-1D-myo-inositol 3,5-bisphosphate (1-18:0, 2-16:1) | vacuolar membrane | 2.7.1.150 | PAS_chr3_0919 | -
phosphatidylinositol 3-kinase (1-18:1, 2-16:1), vacuolar membrane | ATP + 1-phosphatidyl-1D-myo-inositol (1-18:1, 2-16:1) -> H+ + ADP + 1-phosphatidyl-1D-myo-inositol 3-phosphate (1-18:1, 2-16:1) | vacuolar membrane | 2.7.1.137, 2.7.11.1 | PAS_chr3_0042 and PAS_chr4_0478 | -
PI 3-P 5-kinase (1-18:1, 2-16:1), vacuolar membrane | ATP + 1-phosphatidyl-1D-myo-inositol 3-phosphate (1-18:1, 2-16:1) -> H+ + ADP + 1-phosphatidyl-1D-myo-inositol 3,5-bisphosphate (1-18:1, 2-16:1) | vacuolar membrane | 2.7.1.150 | PAS_chr3_0919 | -
phosphatidylinositol 3-kinase (1-16:0, 2-18:1), vacuolar membrane | ATP + 1-phosphatidyl-1D-myo-inositol (1-16:0, 2-18:1) -> H+ + ADP + 1-phosphatidyl-1D-myo-inositol 3-phosphate (1-16:0, 2-18:1) | vacuolar membrane | 2.7.1.137, 2.7.11.1 | PAS_chr3_0042 and PAS_chr4_0478 | -
PI 3-P 5-kinase (1-16:0, 2-18:1), vacuolar membrane | ATP + 1-phosphatidyl-1D-myo-inositol 3-phosphate (1-16:0, 2-18:1) -> H+ + ADP + 1-phosphatidyl-1D-myo-inositol 3,5-bisphosphate (1-16:0, 2-18:1) | vacuolar membrane | 2.7.1.150 | PAS_chr3_0919 | -
phosphatidylinositol 3-kinase (1-16:1, 2-18:1), vacuolar membrane | ATP + 1-phosphatidyl-1D-myo-inositol (1-16:1, 2-18:1) -> H+ + ADP + 1-phosphatidyl-1D-myo-inositol 3-phosphate (1-16:1, 2-18:1) | vacuolar membrane | 2.7.1.137, 2.7.11.1 | PAS_chr3_0042 and PAS_chr4_0478 | -
PI 3-P 5-kinase (1-16:1, 2-18:1), vacuolar membrane | ATP + 1-phosphatidyl-1D-myo-inositol 3-phosphate (1-16:1, 2-18:1) -> H+ + ADP + 1-phosphatidyl-1D-myo-inositol 3,5-bisphosphate (1-16:1, 2-18:1) | vacuolar membrane | 2.7.1.150 | PAS_chr3_0919 | -
phosphatidylinositol 3-kinase (1-18:0, 2-18:1), vacuolar membrane | ATP + 1-phosphatidyl-1D-myo-inositol (1-18:0, 2-18:1) -> H+ + ADP + 1-phosphatidyl-1D-myo-inositol 3-phosphate (1-18:0, 2-18:1) | vacuolar membrane | 2.7.1.137, 2.7.11.1 | PAS_chr3_0042 and PAS_chr4_0478 | -
PI 3-P 5-kinase (1-18:0, 2-18:1), vacuolar membrane | ATP + 1-phosphatidyl-1D-myo-inositol 3-phosphate (1-18:0, 2-18:1) -> H+ + ADP + 1-phosphatidyl-1D-myo-inositol 3,5-bisphosphate (1-18:0, 2-18:1) | vacuolar membrane | 2.7.1.150 | PAS_chr3_0919 | -
phosphatidylinositol 3-kinase (1-18:1, 2-18:1), vacuolar membrane | ATP + 1-phosphatidyl-1D-myo-inositol (1-18:1, 2-18:1) -> H+ + ADP + 1-phosphatidyl-1D-myo-inositol 3-phosphate (1-18:1, 2-18:1) | vacuolar membrane | 2.7.1.137, 2.7.11.1 | PAS_chr3_0042 and PAS_chr4_0478 | -
PI 3-P 5-kinase (1-18:1, 2-18:1), vacuolar membrane | ATP + 1-phosphatidyl-1D-myo-inositol 3-phosphate (1-18:1, 2-18:1) -> H+ + ADP + 1-phosphatidyl-1D-myo-inositol 3,5-bisphosphate (1-18:1, 2-18:1) | vacuolar membrane | 2.7.1.150 | PAS_chr3_0919 | -
PI 4-P 5-kinase (1-16:0, 2-16:1), nucleus | ATP + 1-phosphatidyl-1D-myo-inositol 4-phosphate (1-16:0, 2-16:1) -> ADP + H+ + 1-phosphatidyl-1D-myo-inositol 4,5-bisphosphate (1-16:0, 2-16:1) | nucleus | 2.7.1.68 | PAS_chr1-1_0457 | -
PI 4,5-P2 phospholipase C (1-16:0, 2-16:1), nucleus | H2O + 1-phosphatidyl-1D-myo-inositol 4,5-bisphosphate (1-16:0, 2-16:1) -> 1D-myo-inositol 1,4,5-trisphosphate + H+ + diglyceride (1-16:0, 2-16:1) | nucleus | 3.1.4.11 | PAS_chr4_0700 | -
inositol-1,4,5-triphosphate 6-kinase, nucleus | 1D-myo-inositol 1,4,5-trisphosphate + ATP + H+ -> 1D-myo-inositol 1,4,5,6-tetrakisphosphate + ADP | nucleus | 2.7.1.151 | PAS_chr1-4_0293 | -
inositol-1,4,5,6- tetrakisphosphate 3-kinase, nucleus | 1D-myo-inositol 1,4,5,6-tetrakisphosphate + ATP + H+ -> ADP + myo-inositol 1,3,4,5,6-pentakisphosphate | nucleus | 2.7.1.151 | PAS_chr1-4_0293 | -
inositol-1,3,4,5,6-pentakisphosphate 2-kinase | ATP + H+ + myo-inositol 1,3,4,5,6-pentakisphosphate -> ADP + myo-inositol hexakisphosphate | nucleus | 2.7.1.158 | PAS_chr3_0630 | -
inositol-1,4,5-trisphosphate 3-kinase, nucleus | 1D-myo-inositol 1,4,5-trisphosphate + ATP + H+ -> 1D-myo-inositol 1,3,4,5-tetrakisphosphate + ADP | nucleus | 2.7.1.151 | PAS_chr1-4_0293 | -
inositol-1,3,4,5-triphosphate 6-kinase, nucleus | 1D-myo-inositol 1,3,4,5-tetrakisphosphate + ATP + H+ -> ADP + myo-inositol 1,3,4,5,6-pentakisphosphate | nucleus | 2.7.1.151 | PAS_chr1-4_0293 | -
PI 4-P 5-kinase (1-16:1, 2-16:1), nucleus | ATP + 1-phosphatidyl-1D-myo-inositol 4-phosphate (1-16:1, 2-16:1) -> ADP + H+ + 1-phosphatidyl-1D-myo-inositol 4,5-bisphosphate (1-16:1, 2-16:1) | nucleus | 2.7.1.68 | PAS_chr1-1_0457 | -
PI 4,5-P2 phospholipase C (1-16:1, 2-16:1), nucleus | H2O + 1-phosphatidyl-1D-myo-inositol 4,5-bisphosphate (1-16:1, 2-16:1) -> 1D-myo-inositol 1,4,5-trisphosphate + H+ + diglyceride (1-16:1, 2-16:1) | nucleus | 3.1.4.11 | PAS_chr4_0700 | -
PI 4-P 5-kinase (1-18:0, 2-16:1), nucleus | ATP + 1-phosphatidyl-1D-myo-inositol 4-phosphate (1-18:0, 2-16:1) -> ADP + H+ + 1-phosphatidyl-1D-myo-inositol 4,5-bisphosphate (1-18:0, 2-16:1) | nucleus | 2.7.1.68 | PAS_chr1-1_0457 | -
PI 4,5-P2 phospholipase C (1-18:0, 2-16:1), nucleus | H2O + 1-phosphatidyl-1D-myo-inositol 4,5-bisphosphate (1-18:0, 2-16:1) -> 1D-myo-inositol 1,4,5-trisphosphate + H+ + diglyceride (1-18:0, 2-16:1) | nucleus | 3.1.4.11 | PAS_chr4_0700 | -
PI 4-P 5-kinase (1-18:1, 2-16:1), nucleus | ATP + 1-phosphatidyl-1D-myo-inositol 4-phosphate (1-18:1, 2-16:1) -> ADP + H+ + 1-phosphatidyl-1D-myo-inositol 4,5-bisphosphate (1-18:1, 2-16:1) | nucleus | 2.7.1.68 | PAS_chr1-1_0457 | -
PI 4,5-P2 phospholipase C (1-18:1, 2-16:1), nucleus | H2O + 1-phosphatidyl-1D-myo-inositol 4,5-bisphosphate (1-18:1, 2-16:1) -> 1D-myo-inositol 1,4,5-trisphosphate + H+ + diglyceride (1-18:1, 2-16:1) | nucleus | 3.1.4.11 | PAS_chr4_0700 | -
PI 4-P 5-kinase (1-16:0, 2-18:1), nucleus | ATP + 1-phosphatidyl-1D-myo-inositol 4-phosphate (1-16:0, 2-18:1) -> ADP + H+ + 1-phosphatidyl-1D-myo-inositol 4,5-bisphosphate (1-16:0, 2-18:1) | nucleus | 2.7.1.68 | PAS_chr1-1_0457 | -
PI 4,5-P2 phospholipase C (1-16:0, 2-18:1), nucleus | H2O + 1-phosphatidyl-1D-myo-inositol 4,5-bisphosphate (1-16:0, 2-18:1) -> 1D-myo-inositol 1,4,5-trisphosphate + H+ + diglyceride (1-16:0, 2-18:1) | nucleus | 3.1.4.11 | PAS_chr4_0700 | -
PI 4-P 5-kinase (1-16:1, 2-18:1), nucleus | ATP + 1-phosphatidyl-1D-myo-inositol 4-phosphate (1-16:1, 2-18:1) -> ADP + H+ + 1-phosphatidyl-1D-myo-inositol 4,5-bisphosphate (1-16:1, 2-18:1) | nucleus | 2.7.1.68 | PAS_chr1-1_0457 | -
PI 4,5-P2 phospholipase C (1-16:1, 2-18:1), nucleus | H2O + 1-phosphatidyl-1D-myo-inositol 4,5-bisphosphate (1-16:1, 2-18:1) -> 1D-myo-inositol 1,4,5-trisphosphate + H+ + diglyceride (1-16:1, 2-18:1) | nucleus | 3.1.4.11 | PAS_chr4_0700 | -
PI 4-P 5-kinase (1-18:0, 2-18:1), nucleus | ATP + 1-phosphatidyl-1D-myo-inositol 4-phosphate (1-18:0, 2-18:1) -> ADP + H+ + 1-phosphatidyl-1D-myo-inositol 4,5-bisphosphate (1-18:0, 2-18:1) | nucleus | 2.7.1.68 | PAS_chr1-1_0457 | -
PI 4,5-P2 phospholipase C (1-18:0, 2-18:1), nucleus | H2O + 1-phosphatidyl-1D-myo-inositol 4,5-bisphosphate (1-18:0, 2-18:1) -> 1D-myo-inositol 1,4,5-trisphosphate + H+ + diglyceride (1-18:0, 2-18:1) | nucleus | 3.1.4.11 | PAS_chr4_0700 | -
PI 4-P 5-kinase (1-18:1, 2-18:1), nucleus | ATP + 1-phosphatidyl-1D-myo-inositol 4-phosphate (1-18:1, 2-18:1) -> ADP + H+ + 1-phosphatidyl-1D-myo-inositol 4,5-bisphosphate (1-18:1, 2-18:1) | nucleus | 2.7.1.68 | PAS_chr1-1_0457 | -
PI 4,5-P2 phospholipase C (1-18:1, 2-18:1), nucleus | H2O + 1-phosphatidyl-1D-myo-inositol 4,5-bisphosphate (1-18:1, 2-18:1) -> 1D-myo-inositol 1,4,5-trisphosphate + H+ + diglyceride (1-18:1, 2-18:1) | nucleus | 3.1.4.11 | PAS_chr4_0700 | -
PI 4,5-P2 phospholipase C (1-16:0, 2-16:1), cytoplasm | H2O + 1-phosphatidyl-1D-myo-inositol 4,5-bisphosphate (1-16:0, 2-16:1) -> H+ + diglyceride (1-16:0, 2-16:1) + 1D-myo-inositol 1,4,5-trisphosphate | cytoplasm | 3.1.4.11 | PAS_chr4_0700 | -
PI 4,5-P2 phospholipase C (1-16:1, 2-16:1), cytoplasm | H2O + 1-phosphatidyl-1D-myo-inositol 4,5-bisphosphate (1-16:1, 2-16:1) -> H+ + 1D-myo-inositol 1,4,5-trisphosphate + diglyceride (1-16:1, 2-16:1) | cytoplasm | 3.1.4.11 | PAS_chr4_0700 | -
PI 4,5-P2 phospholipase C (1-18:0, 2-16:1), cytoplasm | H2O + 1-phosphatidyl-1D-myo-inositol 4,5-bisphosphate (1-18:0, 2-16:1) -> H+ + 1D-myo-inositol 1,4,5-trisphosphate + diglyceride (1-18:0, 2-16:1) | cytoplasm | 3.1.4.11 | PAS_chr4_0700 | -
PI 4,5-P2 phospholipase C (1-18:1, 2-16:1), cytoplasm | H2O + 1-phosphatidyl-1D-myo-inositol 4,5-bisphosphate (1-18:1, 2-16:1) -> H+ + 1D-myo-inositol 1,4,5-trisphosphate + diglyceride (1-18:1, 2-16:1) | cytoplasm | 3.1.4.11 | PAS_chr4_0700 | -
PI 4,5-P2 phospholipase C (1-16:0, 2-18:1), cytoplasm | H2O + 1-phosphatidyl-1D-myo-inositol 4,5-bisphosphate (1-16:0, 2-18:1) -> H+ + 1D-myo-inositol 1,4,5-trisphosphate + diglyceride (1-16:0, 2-18:1) | cytoplasm | 3.1.4.11 | PAS_chr4_0700 | -
PI 4,5-P2 phospholipase C (1-16:1, 2-18:1), cytoplasm | H2O + 1-phosphatidyl-1D-myo-inositol 4,5-bisphosphate (1-16:1, 2-18:1) -> H+ + 1D-myo-inositol 1,4,5-trisphosphate + diglyceride (1-16:1, 2-18:1) | cytoplasm | 3.1.4.11 | PAS_chr4_0700 | -
PI 4,5-P2 phospholipase C (1-18:0, 2-18:1), cytoplasm | H2O + 1-phosphatidyl-1D-myo-inositol 4,5-bisphosphate (1-18:0, 2-18:1) -> H+ + 1D-myo-inositol 1,4,5-trisphosphate + diglyceride (1-18:0, 2-18:1) | cytoplasm | 3.1.4.11 | PAS_chr4_0700 | -
PI 4,5-P2 phospholipase C (1-18:1, 2-18:1), cytoplasm | H2O + 1-phosphatidyl-1D-myo-inositol 4,5-bisphosphate (1-18:1, 2-18:1) -> H+ + 1D-myo-inositol 1,4,5-trisphosphate + diglyceride (1-18:1, 2-18:1) | cytoplasm | 3.1.4.11 | PAS_chr4_0700 | -
PI 3-P phosphatase (1-16:0, 2-16:1), ER membrane | H2O + 1-phosphatidyl-1D-myo-inositol 3-phosphate (1-16:0, 2-16:1) -> phosphate + 1-phosphatidyl-1D-myo-inositol (1-16:0, 2-16:1) | endoplasmic reticulum membrane | 3.1.3.- | PAS_chr1-4_0617 | -
PI 3-P phosphatase (1-16:1, 2-16:1), ER membrane | H2O + 1-phosphatidyl-1D-myo-inositol 3-phosphate (1-16:1, 2-16:1) -> phosphate + 1-phosphatidyl-1D-myo-inositol (1-16:1, 2-16:1) | endoplasmic reticulum membrane | 3.1.3.- | PAS_chr1-4_0617 | -
PI 3-P phosphatase (1-18:0, 2-16:1), ER membrane | H2O + 1-phosphatidyl-1D-myo-inositol 3-phosphate (1-18:0, 2-16:1) -> phosphate + 1-phosphatidyl-1D-myo-inositol (1-18:0, 2-16:1) | endoplasmic reticulum membrane | 3.1.3.- | PAS_chr1-4_0617 | -
PI 3-P phosphatase (1-18:1, 2-16:1), ER membrane | H2O + 1-phosphatidyl-1D-myo-inositol 3-phosphate (1-18:1, 2-16:1) -> phosphate + 1-phosphatidyl-1D-myo-inositol (1-18:1, 2-16:1) | endoplasmic reticulum membrane | 3.1.3.- | PAS_chr1-4_0617 | -
PI 3-P phosphatase (1-16:0, 2-18:1), ER membrane | H2O + 1-phosphatidyl-1D-myo-inositol 3-phosphate (1-16:0, 2-18:1) -> phosphate + 1-phosphatidyl-1D-myo-inositol (1-16:0, 2-18:1) | endoplasmic reticulum membrane | 3.1.3.- | PAS_chr1-4_0617 | -
PI 3-P phosphatase (1-16:1, 2-18:1), ER membrane | H2O + 1-phosphatidyl-1D-myo-inositol 3-phosphate (1-16:1, 2-18:1) -> phosphate + 1-phosphatidyl-1D-myo-inositol (1-16:1, 2-18:1) | endoplasmic reticulum membrane | 3.1.3.- | PAS_chr1-4_0617 | -
PI 3-P phosphatase (1-18:0, 2-18:1), ER membrane | H2O + 1-phosphatidyl-1D-myo-inositol 3-phosphate (1-18:0, 2-18:1) -> phosphate + 1-phosphatidyl-1D-myo-inositol (1-18:0, 2-18:1) | endoplasmic reticulum membrane | 3.1.3.- | PAS_chr1-4_0617 | -
PI 3-P phosphatase (1-18:1, 2-18:1), ER membrane | H2O + 1-phosphatidyl-1D-myo-inositol 3-phosphate (1-18:1, 2-18:1) -> phosphate + 1-phosphatidyl-1D-myo-inositol (1-18:1, 2-18:1) | endoplasmic reticulum membrane | 3.1.3.- | PAS_chr1-4_0617 | -
PI 3-P phosphatase (1-16:0, 2-16:1), Golgi membrane | H2O + 1-phosphatidyl-1D-myo-inositol 3-phosphate (1-16:0, 2-16:1) -> phosphate + 1-phosphatidyl-1D-myo-inositol (1-16:0, 2-16:1) | Golgi membrane | 3.1.3.- | PAS_chr1-4_0617 | -
PI 3-P phosphatase (1-16:1, 2-16:1), Golgi membrane | H2O + 1-phosphatidyl-1D-myo-inositol 3-phosphate (1-16:1, 2-16:1) -> phosphate + 1-phosphatidyl-1D-myo-inositol (1-16:1, 2-16:1) | Golgi membrane | 3.1.3.- | PAS_chr1-4_0617 | -
PI 3-P phosphatase (1-18:0, 2-16:1), Golgi membrane | H2O + 1-phosphatidyl-1D-myo-inositol 3-phosphate (1-18:0, 2-16:1) -> phosphate + 1-phosphatidyl-1D-myo-inositol (1-18:0, 2-16:1) | Golgi membrane | 3.1.3.- | PAS_chr1-4_0617 | -
PI 3-P phosphatase (1-18:1, 2-16:1), Golgi membrane | H2O + 1-phosphatidyl-1D-myo-inositol 3-phosphate (1-18:1, 2-16:1) -> phosphate + 1-phosphatidyl-1D-myo-inositol (1-18:1, 2-16:1) | Golgi membrane | 3.1.3.- | PAS_chr1-4_0617 | -
PI 3-P phosphatase (1-16:0, 2-18:1), Golgi membrane | H2O + 1-phosphatidyl-1D-myo-inositol 3-phosphate (1-16:0, 2-18:1) -> phosphate + 1-phosphatidyl-1D-myo-inositol (1-16:0, 2-18:1) | Golgi membrane | 3.1.3.- | PAS_chr1-4_0617 | -
PI 3-P phosphatase (1-16:1, 2-18:1), Golgi membrane | H2O + 1-phosphatidyl-1D-myo-inositol 3-phosphate (1-16:1, 2-18:1) -> phosphate + 1-phosphatidyl-1D-myo-inositol (1-16:1, 2-18:1) | Golgi membrane | 3.1.3.- | PAS_chr1-4_0617 | -
PI 3-P phosphatase (1-18:0, 2-18:1), Golgi membrane | H2O + 1-phosphatidyl-1D-myo-inositol 3-phosphate (1-18:0, 2-18:1) -> phosphate + 1-phosphatidyl-1D-myo-inositol (1-18:0, 2-18:1) | Golgi membrane | 3.1.3.- | PAS_chr1-4_0617 | -
PI 3-P phosphatase (1-18:1, 2-18:1), Golgi membrane | H2O + 1-phosphatidyl-1D-myo-inositol 3-phosphate (1-18:1, 2-18:1) -> phosphate + 1-phosphatidyl-1D-myo-inositol (1-18:1, 2-18:1) | Golgi membrane | 3.1.3.- | PAS_chr1-4_0617 | -
PI 4-P phosphatase (1-16:0, 2-16:1), Golgi membrane | H2O + 1-phosphatidyl-1D-myo-inositol 4-phosphate (1-16:0, 2-16:1) -> phosphate + 1-phosphatidyl-1D-myo-inositol (1-16:0, 2-16:1) | Golgi membrane | 3.1.3.- | PAS_chr1-4_0617 | -
PI 4-P phosphatase (1-16:1, 2-16:1), Golgi membrane | H2O + 1-phosphatidyl-1D-myo-inositol 4-phosphate (1-16:1, 2-16:1) -> phosphate + 1-phosphatidyl-1D-myo-inositol (1-16:1, 2-16:1) | Golgi membrane | 3.1.3.- | PAS_chr1-4_0617 | -
PI 4-P phosphatase (1-18:0, 2-16:1), Golgi membrane | H2O + 1-phosphatidyl-1D-myo-inositol 4-phosphate (1-18:0, 2-16:1) -> phosphate + 1-phosphatidyl-1D-myo-inositol (1-18:0, 2-16:1) | Golgi membrane | 3.1.3.- | PAS_chr1-4_0617 | -
PI 4-P phosphatase (1-18:1, 2-16:1), Golgi membrane | H2O + 1-phosphatidyl-1D-myo-inositol 4-phosphate (1-18:1, 2-16:1) -> phosphate + 1-phosphatidyl-1D-myo-inositol (1-18:1, 2-16:1) | Golgi membrane | 3.1.3.- | PAS_chr1-4_0617 | -
PI 4-P phosphatase (1-16:0, 2-18:1), Golgi membrane | H2O + 1-phosphatidyl-1D-myo-inositol 4-phosphate (1-16:0, 2-18:1) -> phosphate + 1-phosphatidyl-1D-myo-inositol (1-16:0, 2-18:1) | Golgi membrane | 3.1.3.- | PAS_chr1-4_0617 | -
PI 4-P phosphatase (1-16:1, 2-18:1), Golgi membrane | H2O + 1-phosphatidyl-1D-myo-inositol 4-phosphate (1-16:1, 2-18:1) -> phosphate + 1-phosphatidyl-1D-myo-inositol (1-16:1, 2-18:1) | Golgi membrane | 3.1.3.- | PAS_chr1-4_0617 | -
PI 4-P phosphatase (1-18:0, 2-18:1), Golgi membrane | H2O + 1-phosphatidyl-1D-myo-inositol 4-phosphate (1-18:0, 2-18:1) -> phosphate + 1-phosphatidyl-1D-myo-inositol (1-18:0, 2-18:1) | Golgi membrane | 3.1.3.- | PAS_chr1-4_0617 | -
PI 4-P phosphatase (1-18:1, 2-18:1), Golgi membrane | H2O + 1-phosphatidyl-1D-myo-inositol 4-phosphate (1-18:1, 2-18:1) -> phosphate + 1-phosphatidyl-1D-myo-inositol (1-18:1, 2-18:1) | Golgi membrane | 3.1.3.- | PAS_chr1-4_0617 | -
PI 3,5-P2 phosphatase (1-16:0, 2-16:1), cell envelope | H2O + 1-phosphatidyl-1D-myo-inositol 3,5-bisphosphate (1-16:0, 2-16:1) -> 1-phosphatidyl-1D-myo-inositol 3-phosphate (1-16:0, 2-16:1) + phosphate | cell envelope | 3.1.3.-, 3.1.3.36 | PAS_chr2-1_0424 or PAS_chr2-1_0178 | -
PI 3-P phosphatase (1-16:0, 2-16:1), cell envelope | H2O + 1-phosphatidyl-1D-myo-inositol 3-phosphate (1-16:0, 2-16:1) -> 1-phosphatidyl-1D-myo-inositol (1-16:0, 2-16:1) + phosphate | cell envelope | 3.1.3.-, 3.1.3.36 | PAS_chr2-1_0424 or PAS_chr2-1_0178 | -
phosphatidylinositol 4-kinase (1-16:0, 2-16:1), cell envelope | ATP + 1-phosphatidyl-1D-myo-inositol (1-16:0, 2-16:1) -> H+ + ADP + 1-phosphatidyl-1D-myo-inositol 4-phosphate (1-16:0, 2-16:1) | cell envelope | 2.7.1.67 | PAS_chr1-4_0143 or PAS_chr1-3_0101 | -
PI 4-P 5-kinase (1-16:0, 2-16:1), cell envelope | ATP + 1-phosphatidyl-1D-myo-inositol 4-phosphate (1-16:0, 2-16:1) -> H+ + ADP + 1-phosphatidyl-1D-myo-inositol 4,5-bisphosphate (1-16:0, 2-16:1) | cell envelope | 2.7.1.68 | PAS_chr1-1_0457 | -
PI 4,5-P2 phosphatase (1-16:0, 2-16:1), cell envelope | 1-phosphatidyl-1D-myo-inositol 4,5-bisphosphate (1-16:0, 2-16:1) + H2O -> 1-phosphatidyl-1D-myo-inositol 4-phosphate (1-16:0, 2-16:1) + phosphate | cell envelope | 3.1.3.-, 3.1.3.36 | PAS_chr2-1_0424 or PAS_chr2-1_0178 | -
PI 4-P phosphatase (1-16:0, 2-16:1), cell envelope | 1-phosphatidyl-1D-myo-inositol 4-phosphate (1-16:0, 2-16:1) + H2O -> 1-phosphatidyl-1D-myo-inositol (1-16:0, 2-16:1) + phosphate | cell envelope | 3.1.3.-, 3.1.3.36 | PAS_chr2-1_0424 or PAS_chr2-1_0178 | -